MapMan bin: Protein modification > cysteine disulfide formation > endoplasmic reticulum > protein disulfide isomerase (PDI-A)
Species: Calamus simplicifolius
Database: MapMan bin assignment (PLAZA 5.0)
Identifier: 18.12.1.5
Parent bin: Protein modification > cysteine disulfide formation > endoplasmic reticulum

Genes assigned to this bin (3):
- CALSI_Maker00016480
- CALSI_Maker00046013
- CALSI_Maker00048667
